# NR2E1
Organism: Homo sapiens
Evidence: text mining, prediction, high-throughput screens or automatic expansion of pathway diagrams; not curated as such by hand
Identifier: Q9Y466
Protein name: Nuclear receptor subfamily 2 group E member 1

Text-mined or predicted regulation:
- Transcription factors without a cited paper, each regulates transcription of NR2E1: CTBP2, SUZ12, TCF12 [ENCODE-proximal]; CTCF, E2F1, STAT1 [PAZAR, DoRothEA confidence D]; PCGF2 [ReMap, DoRothEA confidence D]